Organism: Brassica rapa
Source: MapMan bin assignment (PLAZA 5.0)

Genes assigned to this bin (2):
- BraSC151t45693Z
- BraSC59t46515Z

MapMan bin: Photosynthesis > photophosphorylation > ATP synthase complex > membrane CF0 subcomplex > subunit a
Identifier: 1.1.9.1.1
Parent bin: Photosynthesis > photophosphorylation > ATP synthase complex > membrane CF0 subcomplex
